Protein modification > protein folding > protein folding catalyst (FKBP)
Oryza sativa Kitaake, MapMan bin assignment (PLAZA 5.0)

Identifier: 18.13.2
Parent bin: Protein modification > protein folding

Genes assigned to this bin (29):
- OsKitaake09g003400
- OsKitaake03g189700
- OsKitaake04g088100
- OsKitaake01g211300
- OsKitaake01g211500
- OsKitaake06g243700
- OsKitaake01g210900
- OsKitaake03g309400
- OsKitaake02g335800
- OsKitaake07g145900
- OsKitaake02g054700
- OsKitaake07g057600
- OsKitaake01g396900
- OsKitaake11g031600
- OsKitaake04g145200
- OsKitaake01g211000
- OsKitaake09g154200
- OsKitaake09g003500
- OsKitaake09g038900
- OsKitaake02g013500
- OsKitaake01g446700
- OsKitaake07g024900
- OsKitaake02g174200
- OsKitaake08g234300
- OsKitaake12g035600
- OsKitaake08g219800
- OsKitaake02g341500
- OsKitaake05g185900
- OsKitaake02g078200
